Selenocysteinyl-tRNA(Sec) biosynthesis in Chromobacterium sinusclupearum

Class: Aminoacyl-tRNA biosynthesis. Proteins placed by automatic annotation (unreviewed entries).

Sub-pathway: L-seryl-tRNA(Sec) from L-serine and tRNA(Sec)
Step 1 of 1: serine--tRNA ligase (EC 6.1.1.11). Genes: serS (C2134_02020, A0A2K4MTP8)
  tRNA(Sec) + L-serine + ATP = L-seryl-tRNA(Sec) + AMP + diphosphate + H(+) [RHEA:42580]
  tRNA(Ser) + L-serine + ATP = L-seryl-tRNA(Ser) + AMP + diphosphate + H(+) [RHEA:12292]
